Pathway: Hormone signaling - Pipistrellus kuhlii (Kuhl's pipistrelle)
KEGG pathway pkl04081
Organism: Pipistrellus kuhlii (Kuhl's pipistrelle) (Eukaryotes > Animals > Mammals > Chiroptera)
Genes are placed on KEGG's reference pathway by orthology. The organism may not use every step.
Class: Environmental Information Processing > Signaling molecules and interaction

[Interactions and regulation (reference wiring, genes placed by orthology)]
  TRH activates TRHR.
  TRHR activates GNAQ group (GNAQ, GNA11, GNA14, GNA15, GNB1, GNB2, GNB3, GNB5, GNG2, GNG3, GNG4, GNG5, GNG7, GNG8, GNG10, GNG14, GNG12, GNG13, 118724108 [GNG5], 118719014 [GNG11]).
  GNAQ group activates PLCB3 group (PLCB3, PLCB4, PLCB1, PLCB2).
  NPPA activates NPR1 and NPR3.
  NPR1 activates 3',5'-Cyclic GMP.
  3',5'-Cyclic GMP activates PRKG1/PRKG2.
  NPR3 activates GNAI1 group (GNAI1, GNAI2, GNAI3, GNAO1, GNB1, GNB2, GNB3, GNB5, GNG2, GNG3, GNG4, GNG5, GNG7, GNG8, GNG10, GNG14, GNG12, GNG13, 118724108 [GNG5], 118719014 [GNG11]).
  GNAI1 group inhibits ADCY1 group (ADCY1, ADCY2, ADCY3, ADCY4, ADCY5, ADCY6, ADCY7, ADCY8, ADCY9).
  ADCY1 group activates 3',5'-Cyclic AMP.
  3',5'-Cyclic AMP activates PRKACB/PRKACA.
  Urodilatin activates NPR3 and NPR1.
  GHRH activates GHRHR.
  GHRHR activates GNB1 group (GNB1, GNB2, GNB3, GNB5, GNG2, GNG3, GNG4, GNG5, GNG7, GNG8, GNG10, GNG14, GNG12, GNG13, 118708733 [GNAS], 118708738 [GNAS], 118724108 [GNG5], 118719014 [GNG11]).
  GNB1 group activates ADCY1 group.
  SST activates SSTR1 group (SSTR1, SSTR2, SSTR3, SSTR5).
  SSTR1 group activates GNAI1 group.
  GNRH1 activates GNRHR.
  GNRHR activates GNAQ group and GNB1 group.
  CRH group (CRH, UCN, UCN2, UCN3) activates CRHR1/CRHR2.
  CRHR1/CRHR2 activates GNAQ group, GNAI1 group and GNB1 group.
  NPPB activates NPR1 and NPR3.
  NPPC activates NPR2 and NPR3.
  NPR2 activates 3',5'-Cyclic GMP.
  L-Noradrenaline/L-Adrenaline activates ADRA1A/ADRA1B/ADRA1D, ADRA2A/ADRA2B/ADRA2C and ADRB1/ADRB2/ADRB3.
  ADRB1/ADRB2/ADRB3 activates GNB1 group and GNAI1 group.
  ADRA2A/ADRA2B/ADRA2C activates GNAI1 group.
  ADRA1A/ADRA1B/ADRA1D activates GNAQ group.
  HCRT activates HCRTR1/HCRTR2.
  HCRTR1/HCRTR2 activates GNAQ group and GNB1 group.
  PRLH activates PRLHR.
  PRLHR activates GNAQ group and GNAI1 group.
  AGT activates AGTR1 and AGTR2.
  AGTR2 activates GNAI1 group.
  GNAI1 group activates NOS1.
  AGTR1 activates GNAQ group.
  HAMP inhibits SLC40A1.
  Dopamine activates DRD1/DRD5, DRD2/DRD3/DRD4 and the complex of DRD1 + DRD2.
  DRD2/DRD3/DRD4 activates GNAI1 group.
  DRD1/DRD5 activates GNB1 group.
  DRD1 activates GNAQ group.
  DRD1 binds DRD2.
  PMCH activates MCHR1/MCHR2.
  MCHR1/MCHR2 activates GNAQ group and GNAI1 group.
  OXT activates OXTR.
  OXTR activates GNAQ group.
  AVP activates AVPR1A/AVPR1B and AVPR2.
  AVPR2 activates GNAQ group.
  AVPR1A/AVPR1B activates GNB1 group.
  IGF1/IGF2 activates IGF1R.
  IGF1R activates IRS1/IRS2/IRS4.
  IRS1/IRS2/IRS4 activates PIK3CB group (PIK3CB, PIK3CA, PIK3CD, PIK3R1, PIK3R2, 118722550 [PIK3R1_2_3]).
  INS activates INSR.
  INSR activates IRS1/IRS2/IRS4.
  GCG activates GCGR.
  GCGR activates GNB1 group and GNAQ group.
  PDYN activates OPRD1 group (OPRD1, OPRK1, OPRM1, OPRL1).
  OPRD1 group activates GNAQ group and GNAI1 group.
  TSHB/CGA activates TSHR.
  TSHR activates GNB1 group and GNAQ group.
  118726382 [GH] activates GHR.
  GHR activates JAK2.
  JAK2 activates 118726601 [STAT5A]/118726604 [STAT5B].
  beta-Endorphin activates OPRD1 group.
  EPO activates EPOR.
  EPOR activates JAK2.
  GHRL activates GHSR.
  GHSR activates GNB1 group and GNAQ group.
  CALCR/RAMP1/RAMP2 activates GNB1 group.
  FSHB/CGA activates FSHR.
  FSHR activates GNB1 group.
  3',5'-Cyclic AMP activates RAPGEF3/RAPGEF4.
  LHB/CGA activates LHCGR.
  LHCGR activates GNB1 group and GNAQ group.
  alpha-Melanotropin/beta-Melanotropin/gamma-Melanotropin activates MC2R/MC3R/MC4R.
  MC2R/MC3R/MC4R activates GNB1 group, GNAI1 group and GNAQ group.
  Corticotropin activates MC2R/MC3R/MC4R.
  GUCA2A/GUCA2B activates GUCY2C.
  GUCY2C activates 3',5'-Cyclic GMP.
  CCK activates CCKAR/CCKBR.
  CCKAR/CCKBR activates GNAQ group and GNA12 group (GNA12, GNA13, GNB1, GNB2, GNB3, GNB5, GNG2, GNG3, GNG4, GNG5, GNG7, GNG8, GNG10, GNG14, GNG12, GNG13, 118724108 [GNG5], 118719014 [GNG11]).
  GNA12 group activates RHOA/118703292 [RHOA]/118715172 [RHOA].
  GIP activates GIPR.
  GIPR activates GNB1 group.
  CCKBR activates GNAQ group and GNA12 group.
  PRL activates PRLR.
  PRLR activates JAK2.
  JAK2 activates STAT3/118726601 [STAT5A]/118726604 [STAT5B].
  Triiodothyronine activates THRA/THRB.
  VIP activates VIPR1.
  VIPR1 activates GNB1 group, GNAI1 group and GNAQ group.
  Glucagon-like peptide 1 activates GLP1R.
  GLP1R activates GNB1 group and GNAQ group.
  CALCB activates CALCR.
  CALCR activates GNB1 group, GNAI1 group and GNAQ group.
  Triiodothyronine activates ITGAV/ITGB3.
  ITGAV/ITGB3 activates PLCB3 group and SRC.
  Thyroxine activates ITGAV/ITGB3.
  Calcitonin gene-related peptide 1/Calcitonin gene-related peptide 2 activates CALCR.
  MLN activates MLNR.
  AMH activates AMHR2.
  AMHR2 activates SMAD1/SMAD5/SMAD9.
  AMHR2 binds ACVR1/BMPR1A/BMPR1B.
  SMAD1/SMAD5/SMAD9 activates SMAD4.
  Estradiol-17beta activates ESR1/ESR2 and GPER1.
  GPER1 activates GNB1 group.
  ESR1/ESR2 activates SRC.
  SRC activates PIK3CB group.
  PTHLH activates PTH1R.
  PTH1R activates GNAQ group and GNB1 group.
  ADIPOQ activates ADIPOR1/ADIPOR2/118723945 [ADIPOR].
  ADIPOR1/ADIPOR2/118723945 [ADIPOR] activates APPL1.
  APPL1 activates STK11.
  LEP activates LEPR.
  LEPR activates JAK2.
  THPO activates MPL.
  MPL activates JAK2.

[Genes]
  PIK3CB (118715291): phosphatidylinositol 4,5-bisphosphate 3-kinase catalytic subunit beta isoform isoform X1 [K00922; EC 2.7.1.153]
  PIK3CA (118722506): phosphatidylinositol 4,5-bisphosphate 3-kinase catalytic subunit alpha isoform isoform X1 [K00922; EC 2.7.1.153]
  PIK3CD (118731984): phosphatidylinositol 4,5-bisphosphate 3-kinase catalytic subunit delta isoform isoform X1 [K00922; EC 2.7.1.153]
  DIO1 (118724627): type I iodothyronine deiodinase isoform X1 [K01562; EC 1.21.99.4]
  PIK3R1 (118703803): phosphatidylinositol 3-kinase regulatory subunit alpha isoform X1 [K02649]
  118722550: phosphatidylinositol 3-kinase regulatory subunit gamma [K02649]
  PIK3R2 (118725879): phosphatidylinositol 3-kinase regulatory subunit beta isoform X1 [K02649]
  ADRA1A (118725911): alpha-1A adrenergic receptor isoform X1 [K04135]
  ADRA1B (118711124): alpha-1B adrenergic receptor [K04136]
  ADRA1D (118708150): alpha-1D adrenergic receptor [K04137]
  ADRA2A (118719466): alpha-2A adrenergic receptor [K04138]
  ADRA2B (118717692): alpha-2B adrenergic receptor [K04139]
  ADRA2C (118707179): alpha-2C adrenergic receptor [K04140]
  ADRB1 (118719031): beta-1 adrenergic receptor [K04141]
  ADRB2 (118711025): beta-2 adrenergic receptor [K04142]
  ADRB3 (118730481): beta-3 adrenergic receptor [K04143]
  DRD1 (118711514): dopamine receptor D1 [K04144]
  DRD2 (118713467): dopamine receptor D2 [K04145]
  DRD3 (118724413): dopamine receptor D3 [K04146]
  DRD4 (118717953): dopamine receptor D4 [K04147]
  AGTR1 (118722865): type-1 angiotensin II receptor [K04166]
  AGTR2 (118716068): angiotensin II receptor type 2 [K04167]
  CCKAR (118708075): cholecystokinin A receptor [K04194]
  CCKBR (118712586): cholecystokinin B receptor [K04195]
  MC2R (118708228): melanocortin 2 receptor [K04200]
  MC3R (118708056): melanocortin 3 receptor [K04201]
  MC4R (118708243): melanocortin 4 receptor [K04202]
  OPRD1 (118724381): delta-type opioid receptor [K04213]
  OPRK1 (118718256): kappa-type opioid receptor [K04214]
  OPRM1 (118705298): mu-type opioid receptor [K04215]
  OPRL1 (118712285): nociceptin receptor [K04216]
  SSTR1 (118726986): somatostatin receptor 1 [K04217]
  SSTR2 (118702153): somatostatin receptor 2 [K04218]
  SSTR3 (118730479): somatostatin receptor 3 [K04219]
  SSTR5 (118731602): somatostatin receptor 5 [K04221]
  AVPR1A (118730086): arginine vasopressin receptor 1A [K04226]
  AVPR1B (118721724): arginine vasopressin receptor 1B [K04227]
  AVPR2 (118714690): arginine vasopressin receptor 2 [K04228]
  OXTR (118715174): oxytocin receptor [K04229]
  HCRTR1 (118723176): hypocretin (orexin) receptor 1 [K04238]
  HCRTR2 (118705957): hypocretin (orexin) receptor 2 [K04239]
  GPER1 (118715957): G-protein coupled estrogen receptor 1 [K04246]
  FSHR (118717346): follicle-stimulating hormone receptor isoform X1 [K04247]
  LHCGR (118717345): lutropin-choriogonadotropic hormone receptor isoform X1 [K04248]
  TSHR (118714500): thyrotropin receptor [K04249]
  GNRHR (118705869): gonadotropin-releasing hormone receptor [K04280]
  TRHR (118718519): thyrotropin-releasing hormone receptor [K04282]
  GHSR (118724545): growth hormone secretagogue receptor [K04284]
  PRLHR (118719532): prolactin releasing hormone receptor [K04314]
  MCHR1 (118730678): melanin-concentrating hormone receptor 1 [K04320]
  PRKACB (118722881): cAMP-dependent protein kinase catalytic subunit beta isoform X1 [K04345; EC 2.7.11.11]
  PRKACA (118731187): cAMP-dependent protein kinase catalytic subunit alpha isoform X1 [K04345; EC 2.7.11.11]
  GNA12 (118711380): guanine nucleotide-binding protein subunit alpha-12 isoform X1 [K04346]
  GNG14 (118710405): guanine nucleotide-binding protein G(I)/G(S)/G(O) subunit gamma-12 [K04347]
  GNG12 (118722380): guanine nucleotide-binding protein G(I)/G(S)/G(O) subunit gamma-12 [K04347]
  RAPGEF4 (118709358): Rap guanine nucleotide exchange factor 4 [K04351]
  JAK2 (118716550): tyrosine-protein kinase JAK2 isoform X1 [K04447; EC 2.7.10.2]
  SMAD4 (118707871): mothers against decapentaplegic homolog 4 [K04501]
  118703292: transforming protein RhoA-like [K04513]
  118715172: transforming protein RhoA-like isoform X1 [K04513]
  RHOA (118715673): transforming protein RhoA [K04513]
  INS (118713982): insulin [K04526]
  INSR (118725880): insulin receptor isoform X1 [K04527; EC 2.7.10.1]
  GNAO1 (118720475): guanine nucleotide-binding protein G(o) subunit alpha [K04534]
  GNB1 (118732025): guanine nucleotide-binding protein G(I)/G(S)/G(T) subunit beta-1 [K04536]
  GNB2 (118703924): guanine nucleotide-binding protein G(I)/G(S)/G(T) subunit beta-2 [K04537]
  GNB5 (118721115): guanine nucleotide-binding protein subunit beta-5 [K04539]
  GNG3 (118707250): guanine nucleotide-binding protein G(I)/G(S)/G(O) subunit gamma-3 [K04540]
  GNG4 (118727686): guanine nucleotide-binding protein G(I)/G(S)/G(O) subunit gamma-4 [K04541]
  GNG5 (118722349): guanine nucleotide-binding protein G(I)/G(S)/G(O) subunit gamma-5 [K04542]
  118724108: guanine nucleotide-binding protein G(I)/G(S)/G(O) subunit gamma-5 [K04542]
  GNG7 (118731325): guanine nucleotide-binding protein G(I)/G(S)/G(O) subunit gamma-7 [K04543]
  GNG8 (118706795): guanine nucleotide-binding protein G(I)/G(S)/G(O) subunit gamma-8 [K04544]
  GNG10 (118716178): guanine nucleotide-binding protein G(I)/G(S)/G(O) subunit gamma-10 [K04545]
  118719014: guanine nucleotide-binding protein G(I)/G(S)/G(O) subunit gamma-11-like [K04546]
  GNG13 (118731532): guanine nucleotide-binding protein G(I)/G(S)/G(O) subunit gamma-13 [K04547]
  CALCR (118714291): calcitonin receptor [K04576]
  CRHR1 (118726654): corticotropin releasing hormone receptor 1 [K04578]
  CRHR2 (118727801): corticotropin releasing hormone receptor 2 [K04579]
  GIPR (118706827): gastric inhibitory polypeptide receptor [K04580]
  GLP1R (118705873): glucagon-like peptide 1 receptor [K04581]
  GCGR (118704464): glucagon receptor [K04583]
  GHRHR (118727807): growth hormone releasing hormone receptor [K04584]
  PTH1R (118714791): parathyroid hormone receptor 1 [K04585]
  VIPR1 (118715535): vasoactive intestinal peptide receptor 1 [K04589]
  GNAI1 (118714364): guanine nucleotide-binding protein G(i) subunit alpha-1 isoform X1 [K04630]
  GNAI2 (118715646): guanine nucleotide-binding protein G(i) subunit alpha-2 [K04630]
  GNAI3 (118727148): guanine nucleotide-binding protein G(i) subunit alpha [K04630]
  118708733: guanine nucleotide-binding protein G(s) subunit alpha [K04632]
  118708738: guanine nucleotide-binding protein G(s) subunit alpha [K04632]
  GNAQ (118716462): guanine nucleotide-binding protein G(q) subunit alpha [K04634]
  GNA11 (118731318): guanine nucleotide-binding protein subunit alpha-11 [K04635]
  GNA14 (118716464): guanine nucleotide-binding protein subunit alpha-14 [K04636]
  GNA15 (118731317): guanine nucleotide-binding protein subunit alpha-15 [K04637]
  GNA13 (118726223): guanine nucleotide-binding protein subunit alpha-13 [K04639]
  AMH (118711165): anti-mullerian hormone [K04665]
  AMHR2 (118728525): LOW QUALITY PROTEIN: anti-Muellerian hormone type-2 receptor [K04672; EC 2.7.11.30]
  BMPR1A (118732143): bone morphogenetic protein receptor type-1A [K04673; EC 2.7.11.30]
  ACVR1 (118709106): activin receptor type-1 isoform X1 [K04675; EC 2.7.11.30]
  SMAD1 (118710903): mothers against decapentaplegic homolog 1 [K04676]
  STAT3 (118726602): signal transducer and activator of transcription 3 isoform X1 [K04692]
  MCHR2 (118705857): melanin-concentrating hormone receptor 2 [K05054]
  LEPR (118722779): leptin receptor [K05062]
  EPOR (118731271): erythropoietin receptor [K05079]
  GHR (118702907): growth hormone receptor [K05080]
  PRLR (118703609): prolactin receptor [K05081]
  MPL (118724090): thrombopoietin receptor [K05082]
  IGF1R (118704316): insulin-like growth factor 1 receptor [K05087; EC 2.7.10.1]
  CCK (118715539): cholecystokinin [K05226]
  POMC (118717236): proopiomelanocortin [K05228]
  PMCH (118729798): pro-melanin-concentrating hormone [K05229]
  SST (118724399): somatostatin [K05237]
  AVP (118707641): vasopressin-neurophysin 2-copeptin [K05242]
  OXT (118708136): oxytocin-neurophysin 1 [K05243]
  HCRT (118726616): hypocretin (orexin) neuropeptide [K05246]
  FSHB (118712824): follitropin subunit beta [K05250]
  TSHB (118727200): thyrotropin subunit beta [K05251]
  GNRH1 (118726071): gonadotropin-releasing hormone [K05252]
  TRH (118715245): thyrotropin-releasing hormone [K05253]
  GHRL (118715211): ghrelin [K05254]
  CRH (118718334): corticotropin-releasing hormone [K05256]
  UCN2 (118715705): urocortin 2/3 [K05257]
  UCN3 (118731864): urocortin 2/3 [K05257]
  GIP (118726536): gastric inhibitory polypeptide [K05258]
  GCG (118709847): glucagon [K05259]
  GHRH (118708091): growth hormone-releasing hormone [K05260]
  VIP (118705571): vasoactive intestinal peptide [K05264]
  MLN (118706030): motilin [K05265]
  MLNR (118730021): motilin receptor [K05266]
  PRLH (118709505): prolactin-releasing peptide [K05269]
  LEP (118711013): leptin [K05424]
  EPO (118703925): erythropoietin [K05437]
  118726382: growth hormone [K05438]
  PRL (118723061): prolactin [K05439]
  IGF1 (118729152): insulin-like growth factor I isoform X1 [K05459]
  THRA (118702163): thyroid hormone receptor alpha isoform X1 [K05547]
  SRC (118707487): proto-oncogene tyrosine-protein kinase Src isoform X1 [K05704; EC 2.7.10.2]
  DRD5 (118708951): dopamine receptor D5 [K05840]
  PLCB3 (118707269): 1-phosphatidylinositol 4,5-bisphosphate phosphodiesterase beta-3 isoform X1 [K05858; EC 3.1.4.11]
  PLCB4 (118707553): 1-phosphatidylinositol 4,5-bisphosphate phosphodiesterase beta-4 isoform X1 [K05858; EC 3.1.4.11]
  PLCB1 (118708478): 1-phosphatidylinositol 4,5-bisphosphate phosphodiesterase beta-1 isoform X1 [K05858; EC 3.1.4.11]
  PLCB2 (118723641): 1-phosphatidylinositol 4,5-bisphosphate phosphodiesterase beta-2 isoform X1 [K05858; EC 3.1.4.11]
  ITGAV (118718755): integrin alpha-V [K06487]
  ITGB3 (118726386): integrin beta-3 isoform X1 [K06493]
  THPO (118724187): thrombopoietin [K06854]
  IRS2 (118730740): insulin receptor substrate 2 isoform X1 [K07187]
  ADIPOQ (118723927): adiponectin [K07296]
  ADIPOR1 (118710498): adiponectin receptor [K07297]
  118723945: adiponectin receptor [K07297]
  ADIPOR2 (118728339): adiponectin receptor [K07297]
  STK11 (118711765): serine\/threonine-protein kinase STK11 isoform X1 [K07298; EC 2.7.11.1]
  PRKG1 (118719245): cGMP-dependent protein kinase 1 isoform X1 [K07376; EC 2.7.11.12]
  GNB3 (118730180): guanine nucleotide-binding protein G(I)/G(S)/G(T) subunit beta-3 [K07825]
  GNG2 (118718236): guanine nucleotide-binding protein G(I)/G(S)/G(O) subunit gamma-2 [K07826]
  RAPGEF3 (118729444): Rap guanine nucleotide exchange factor 3 [K08014]
  ADCY1 (118720332): adenylate cyclase type 1 [K08041; EC 4.6.1.1]
  ADCY2 (118703044): adenylate cyclase type 2 isoform X1 [K08042; EC 4.6.1.1]
  ADCY3 (118717241): adenylate cyclase type 3 isoform X1 [K08043; EC 4.6.1.1]
  ADCY4 (118725960): adenylate cyclase type 4 isoform X1 [K08044; EC 4.6.1.1]
  ADCY5 (118722731): adenylate cyclase type 5 [K08045; EC 4.6.1.1]
  ADCY6 (118730217): adenylate cyclase type 6 [K08046; EC 4.6.1.1]
  ADCY7 (118720641): adenylate cyclase type 7 [K08047; EC 4.6.1.1]
  ADCY8 (118718663): adenylate cyclase type 8 isoform X1 [K08048; EC 4.6.1.1]
  ADCY9 (118703343): adenylate cyclase type 9 [K08049; EC 4.6.1.1]
  SLC16A10 (118705617): MFS transporter, MCT family, solute carrier family 16 (monocarboxylic acid transporters), member 10 [K08187]
  SLC16A2 (118704724): MFS transporter, MCT family, solute carrier family 16 (monocarboxylic acid transporters), member 2 [K08231]
  THRB (118715408): thyroid hormone receptor beta isoform X1 [K08362]
  RAMP1 (118709503): receptor activity-modifying protein 1 isoform X1 [K08447]
  RAMP2 (118726453): receptor activity modifying protein 2 [K08448]
  LHB (118712153): LOW QUALITY PROTEIN: lutropin subunit beta [K08521]
  CGA (118705579): glycoprotein hormones alpha chain isoform X1 [K08522]
  ESR1 (118705569): estrogen receptor [K08550]
  ESR2 (118716877): estrogen receptor beta [K08551]
  APPL1 (118715098): DCC-interacting protein 13 alpha [K08733]
  SLCO1C1 (118730826): solute carrier organic anion transporter family, member 1C [K08747]
  AGT (118718026): angiotensinogen [K09821]
  118726601: signal transducer and activator of transcription 5A isoform X1 [K11223]
  118726604: signal transducer and activator of transcription 5B isoform X1 [K11224]
  GUCY2C (118728666): heat-stable enterotoxin receptor [K12320; EC 4.6.1.2]
  NPR1 (118721104): atrial natriuretic peptide receptor 1 isoform X1 [K12323; EC 4.6.1.2]
  NPR2 (118716320): atrial natriuretic peptide receptor 2 isoform X1 [K12324; EC 4.6.1.2]
  NPR3 (118703524): atrial natriuretic peptide clearance receptor [K12325]
  CALCB (118712819): calcitonin [K12332]
  NPPA (118732065): natriuretic peptides A [K12334]
  NPPB (118731952): natriuretic peptides B [K12335]
  NPPC (118709877): C-type natriuretic peptide [K12336]
  NOS1 (118725282): nitric oxide synthase, brain isoform X1 [K13240; EC 1.14.13.39]
  BMPR1B (118703859): bone morphogenetic protein receptor type-1B [K13578; EC 2.7.11.30]
  IGF2 (118713981): insulin-like growth factor 2 [K13769]
  SLC40A1 (118710642): solute carrier family 40 (iron-regulated transporter), member 1 [K14685]
  HEPHL1 (118713427): ferroxidase HEPHL1 [K14735; EC 1.16.3.1]
  HEPH (118719988): hephaestin isoform X1 [K14735; EC 1.16.3.1]
  PDYN (118708350): proenkephalin B (prodynorphin) [K15840]
  IRS1 (118709201): insulin receptor substrate 1 [K16172]
  SMAD5 (118711697): mothers against decapentaplegic homolog 5 [K16790]
  SMAD9 (118728719): mothers against decapentaplegic homolog 9 [K16791]
  IRS4 (118731903): insulin receptor substrate 4 [K17446]
  DIO2 (118714543): type II iodothyronine deiodinase isoform X1 [K17904; EC 1.21.99.4]
  PRKG2 (118704664): cGMP-dependent protein kinase 2 isoform X1 [K19477; EC 2.7.11.12]
  PTHLH (118730297): parathyroid hormone-related hormone [K22608]
  HAMP (118720998): hepcidin [K23106]
  UCN (118717189): urocortin [K23142]
  GUCA2A (118724337): guanylate cyclase activator 2 [K25556]
  GUCA2B (118724410): guanylate cyclase activator 2 [K25556]
